One subsystem of 2290935.3 (emmamglass/ProbioticsAndWomensHealth), a genome-scale metabolic model of Parabacteroides acidifaciens: 5 reactions and 4 genes.
The model file names no subsystems; reactions are grouped by the subsystem or pathway that their identifiers have in BiGG, VMH, KEGG or MetaCyc, so a group may be only a fragment of its pathway.
Gene identifiers with a prefix, such as kgy:EHF36_12685, appear to be sequence matches in KEGG and can belong to other species.

- N-Formylkynurenine + H2O <=> Formate + L-Kynurenine + H+ in the cytosol. Arylformamidase (EC 3.5.1.9), encoded by kgy:EHF36_12685.
- 5-Hydroxy-N-formylkynurenine + H2O <=> 5-Hydroxykynurenine + Formate + H+ in the cytosol. Aryl-formylamine amidohydrolase (EC 3.5.1.9), encoded by kgy:EHF36_12685.
- Formylanthranilate + H2O <=> Anthranilate + Formate + H+ in the cytosol. N-Formylanthranilate amidohydrolase (EC 3.5.1.9), encoded by kgy:EHF36_12685.
- Indole-3-acetamide + H2O => Indoleacetate + NH3 in the cytosol. Indole Acetamide Hydrolase (EC 3.5.1.4), encoded by lagg:B0E33_10030.
- o-Aminomuconate + H2O => 4-Oxalocrotonate + NH3 in the cytosol. 2-Aminomuconate Aminohydrolase (EC 3.5.99.5), encoded by rgl:CS053_05990 or sufl:FIL70_14010.

Genes: kgy:EHF36_12685, lagg:B0E33_10030, rgl:CS053_05990, sufl:FIL70_14010

Subsystem: Tryptophan metabolism